L-methionine biosynthesis via de novo pathway in Shewanella halifaxensis HAW-EB4

Class: Amino-acid biosynthesis. Proteins placed by automatic annotation (unreviewed entries).

Sub-pathway: L-homoserine from L-aspartate
Step 1 of 3: aspartate kinase (EC 2.7.2.4). Genes: Shal_0788 (B0TTM0)
  L-aspartate + ATP = 4-phospho-L-aspartate + ADP [RHEA:23776]
Step 1 of 3: aspartate kinase (EC 2.7.2.4); homoserine dehydrogenase (EC 1.1.1.3). Genes: Shal_1114 (B0TJ92), Shal_0623 (B0TS63)
  L-aspartate + ATP = 4-phospho-L-aspartate + ADP [RHEA:23776]
  L-homoserine + NAD(+) = L-aspartate 4-semialdehyde + NADH + H(+) [RHEA:15757]
  L-homoserine + NADP(+) = L-aspartate 4-semialdehyde + NADPH + H(+) [RHEA:15761]
Step 2 of 3: aspartate-semialdehyde dehydrogenase (EC 1.2.1.11). Genes: asd (Shal_2643, B0TKZ6)
  L-aspartate 4-semialdehyde + phosphate + NADP(+) = 4-phospho-L-aspartate + NADPH + H(+) [RHEA:24284]

Sub-pathway: L-methionine from L-homocysteine (MetH route)
Step 1 of 1: methionine synthase (EC 2.1.1.13). Genes: Shal_3462 (B0TT67)
  (6S)-5-methyl-5,6,7,8-tetrahydrofolate + L-homocysteine = (6S)-5,6,7,8-tetrahydrofolate + L-methionine [RHEA:11172]
